# Fructose and mannose metabolism - Macrococcus armenti
KEGG pathway mary00051
Organism: Macrococcus armenti (Prokaryotes > Bacteria > Bacilli > Macrococcus)
Projected from a reference pathway through KEGG orthologs, so not all of it need apply to this organism.
Class: Metabolism > Carbohydrate metabolism

[Reactions]
D-Fructose 6-phosphate <=> D-Mannose 6-phosphate. D-Mannose 6-phosphate <=> D-Fructose 6-phosphate (R00772, EC 5.3.1.8). Catalysed by mannose-6-phosphate isomerase: manA (LAU42_02165).
D-Fructose 6-phosphate => D-Fructose 1,6-bisphosphate. ATP + D-Fructose 6-phosphate <=> ADP + D-Fructose 1,6-bisphosphate (R00756, EC 2.7.1.11). Catalysed by 6-phosphofructokinase 1: pfkA (LAU42_07645).
D-Fructose 1,6-bisphosphate => D-Fructose 6-phosphate. D-Fructose 1,6-bisphosphate + H2O <=> D-Fructose 6-phosphate + Orthophosphate (R00762, EC 3.1.3.11). Catalysed by fructose-1,6-bisphosphatase II: glpX (LAU42_10595).
D-Fructose 1,6-bisphosphate <=> D-Glyceraldehyde 3-phosphate. D-Fructose 1,6-bisphosphate <=> Glycerone phosphate + D-Glyceraldehyde 3-phosphate (R01068, EC 4.1.2.13). Catalysed by fructose-bisphosphate aldolase, class II: LAU42_10610.
D-Glyceraldehyde 3-phosphate <=> Glycerone phosphate (R01015, EC 5.3.1.1). Catalysed by triosephosphate isomerase (TIM): tpiA (LAU42_03065).
D-Fructose 1-phosphate <=> Glycerone phosphate + D-Glyceraldehyde (R02568, EC 4.1.2.13). Catalysed by fructose-bisphosphate aldolase, class II: LAU42_10610.
D-Fructose 1-phosphate => D-Fructose 1,6-bisphosphate. ATP + D-Fructose 1-phosphate <=> ADP + D-Fructose 1,6-bisphosphate (R13203, EC 2.7.1.56). Catalysed by 1-phosphofructokinase: pfkB (LAU42_02690).
D-Fructose => D-Fructose 1-phosphate. Protein N(pi)-phospho-L-histidine + D-Fructose <=> Protein histidine + D-Fructose 1-phosphate (R03232, EC 2.7.1.202). Catalysed by fructose PTS system EIIBC or EIIC component: LAU42_02695.
D-Mannose => D-Mannose 6-phosphate. Protein N(pi)-phospho-L-histidine + D-Mannose <=> Protein histidine + D-Mannose 6-phosphate (R02630, EC 2.7.1.191). Catalysed by mannose PTS system EIIBCA component: LAU42_02160.
D-Allose 6-phosphate <=> D-Allulose 6-phosphate (R09030, EC 5.3.1.6). Catalysed by ribose 5-phosphate isomerase B: rpiB (LAU42_10555).
